Betaine biosynthesis via choline pathway in Roseinatronobacter thiooxidans

Class: Amine and polyamine biosynthesis. Proteins placed by automatic annotation (unreviewed entries).

Sub-pathway: betaine aldehyde from choline (cytochrome c reductase route)
Step 1 of 1: choline dehydrogenase (EC 1.1.99.1). Genes: LY56_00642 (A0A2W7R9U9)
  choline + A = betaine aldehyde + AH2 [RHEA:17433]

Sub-pathway: betaine from betaine aldehyde
Step 1 of 1: betaine-aldehyde dehydrogenase (EC 1.2.1.8). Genes: betB (LY56_00641, A0A2W7QFQ8)
  betaine aldehyde + NAD(+) + H2O = glycine betaine + NADH + 2 H(+) [RHEA:15305]
  betaine aldehyde + NADP(+) + H2O = glycine betaine + NADPH + 2 H(+) [RHEA:30067]

Not placed at a step:
Other members. Genes: betI (LY56_00640, A0A2W7QGG4)
